Methylglyoxal degradation in Rhodotorula diobovata

Class: Secondary metabolite metabolism. Proteins placed by automatic annotation (unreviewed entries).

Sub-pathway: (R)-lactate from methylglyoxal
Step 2 of 2: hydroxyacylglutathione hydrolase (EC 3.1.2.6). Genes: DMC30DRAFT_417928 (A0A5C5FRD8)
  an S-(2-hydroxyacyl)glutathione + H2O = a 2-hydroxy carboxylate + glutathione + H(+) [RHEA:21864]
